L-threonine biosynthesis in Shimwellia blattae DSM 4481 = NBRC 105725

Class: Amino-acid biosynthesis. Proteins placed by automatic annotation (unreviewed entries).

Sub-pathway: L-threonine from L-aspartate
Step 1 of 5: aspartate kinase (EC 2.7.2.4). Genes: EBL_c19410 (I2B929), lysC (EBL_c36840, I2BDY1)
  L-aspartate + ATP = 4-phospho-L-aspartate + ADP [RHEA:23776]
Step 1 of 5: aspartate kinase (EC 2.7.2.4); homoserine dehydrogenase (EC 1.1.1.3). Genes: thrA (EBL_c33470, I2BD06), metL (EBL_c38530, I2BEC7)
  L-aspartate + ATP = 4-phospho-L-aspartate + ADP [RHEA:23776]
  L-homoserine + NAD(+) = L-aspartate 4-semialdehyde + NADH + H(+) [RHEA:15757]
  L-homoserine + NADP(+) = L-aspartate 4-semialdehyde + NADPH + H(+) [RHEA:15761]
Step 2 of 5: aspartate-semialdehyde dehydrogenase (EC 1.2.1.11). Genes: asd (EBL_c02020, I2B483)
  L-aspartate 4-semialdehyde + phosphate + NADP(+) = 4-phospho-L-aspartate + NADPH + H(+) [RHEA:24284]
Step 4 of 5: homoserine kinase (EC 2.7.1.39). Genes: thrB (EBL_c33460, I2BD05)
  L-homoserine + ATP = O-phospho-L-homoserine + ADP + H(+) [RHEA:13985]
Step 5 of 5: threonine synthase (EC 4.2.3.1). Genes: thrC (EBL_c33450, I2BD04)
  O-phospho-L-homoserine + H2O = L-threonine + phosphate [RHEA:10840]
